Predicted complex CDCA3-CNEP1R1-CTDSP1-CTDSP2 and others
Organism: Homo sapiens
Complex Portal accession: CPX-22408

Components:
CTDSP2 (Carboxy-terminal domain RNA polymerase II polypeptide A small phosphatase 2, UniProt O14595)
CTDSPL (CTD small phosphatase-like protein, UniProt O15194)
MBP (Myelin basic protein, UniProt P02686)
CNEP1R1 (Nuclear envelope phosphatase-regulatory subunit 1, UniProt Q8N9A8)
CDCA3 (Cell division cycle-associated protein 3, UniProt Q99618)
GPA33 (Cell surface A33 antigen, UniProt Q99795)
CTDSP1 (Carboxy-terminal domain RNA polymerase II polypeptide A small phosphatase 1, UniProt Q9GZU7)

hu.MAP: huMAP3_10175.1
Evidence: machine learning method evidence used in automatic assertion (ECO:0008004)